# Rap1 signaling pathway - Sturnira hondurensis
KEGG pathway shon04015
Organism: Sturnira hondurensis (Eukaryotes > Animals > Mammals > Chiroptera)
The steps and any description are KEGG's general ones. This genome's genes are matched to them by orthology.
Class: Environmental Information Processing > Signal transduction

Rap1 is a small GTPase that controls diverse processes, such as cell adhesion, cell-cell junction formation and cell polarity. Like all G proteins, Rap1 cycles between an inactive GDP-bound and an active GTP-bound conformation. A variety of extracellular signals control this cycle through the regulation of several unique guanine nucleotide exchange factors (GEFs) and GTPase activating proteins (GAPs). Rap1 plays a dominant role in the control of cell-cell and cell-matrix interactions by regulating the function of integrins and other adhesion molecules in various cell types. Rap1 also regulates MAP kinase (MAPK) activity in a manner highly dependent on the context of cell types.

## Interactions and regulation (reference wiring, genes placed by orthology)
Key: -> activation, -| inhibition, => induced expression, =| repressed expression, --- binding, -+- dissociation, ..> indirect effect, -/- lost interaction, ... state change.
DRD2/CNR1 -> GNAI2 group (GNAI2, GNAI3, GNAI1, GNAO1)
Calcium cation --- CALML6 group (CALML6, CALM1, CALML4, CALML3, CALM2, CALM3, 118990028 [CALM], 118999921 [CALM], 119000796 [CALM], 119001010 [CALM])
CALML6 group -> ADCY1 group (ADCY1, ADCY2, ADCY3, ADCY4, ADCY5, ADCY6, ADCY7, ADCY8, ADCY9)
ADCY1 group -> 3',5'-Cyclic AMP
3',5'-Cyclic AMP -> RAPGEF3/RAPGEF4
RAPGEF3/RAPGEF4 -> RAP1A/RAP1B
GDP --- RAP1A/RAP1B
DOCK4 -> RAP1A/RAP1B
RAP1GAP -> RAP1A/RAP1B
RAP1A/RAP1B -> APBB1IP; ARAP3; the complex of SRC + FARP2; the complex of VAV3/VAV1/VAV2 + TIAM1; AFDN; KRIT1; RGS14; RASSF5; PRKD1/PRKD3/PRKD2; BRAF; MAP2K3/MAP2K6; PIK3CB group (PIK3CB, PIK3CD, PIK3R3, PIK3R2, PIK3R1, 118995662 [PIK3CA_B_D]); PLCE1
RAP1A/RAP1B -| ID1; RALGDS
RALGDS -> RALA/RALB/119001847 [RALA]; RAC1/RAC2/RAC3
ID1 -| THBS1
ARAP3 -> RHOA
RHOA -> ACTB/ACTG1
APBB1IP -> TLN2/TLN1; PFN2 group (PFN2, PFN3, PFN1, PFN4); VASP/ENAH/EVL
TLN2/TLN1 -> ITGA2B/ITGB3
VASP/ENAH/EVL -> ACTB/ACTG1
PFN2 group -> ACTB/ACTG1
the complex of SRC + FARP2 -> CDC42
CDC42 -> ACTB/ACTG1; the complex of PRKCZ/PRKCI + PARD6B/PARD6A/PARD6G + PARD3
RASSF5 -> ITGAL group (ITGAL, ITGAM, ITGB2, ITGB1)
RGS14 -> ITGAL group
KRIT1 -> CTNNB1
CTNNB1 -> CDH1
AFDN -> CTNND1
AFDN -| SIPA1
SIPA1 -> RAP1A/RAP1B
CTNND1 -> CDH1
the complex of VAV3/VAV1/VAV2 + TIAM1 -> RAC1/RAC2/RAC3
RAC1/RAC2/RAC3 -> the complex of PRKCZ/PRKCI + PARD6B/PARD6A/PARD6G + PARD3
PIK3CB group -> AKT1/AKT3/AKT2
MAP2K3/MAP2K6 -> MAPK12 group (MAPK12, MAPK11, MAPK13, MAPK14)
BRAF -> MAP2K1/MAP2K2
MAP2K1/MAP2K2 -> MAPK3/MAPK1 (phosphorylation)
PRKD1/PRKD3/PRKD2 -> ITGAL group
F2R group (F2R, F2RL3, P2RY1, LPAR1, LPAR2, LPAR3, LPAR4, LPAR5, ADORA2A, ADORA2B) -> 118996538 [GNAS]/118996540 [GNAS]; GNAQ
GNAQ -> PLCB4 group (PLCB4, PLCB1, PLCB3, PLCB2)
PLCB4 group -> Diacylglycerol; Calcium cation
Calcium cation -> RASGRP2
RASGRP2 -> RAP1A/RAP1B
Diacylglycerol -> RASGRP3
RASGRP3 -> RAP1A/RAP1B
118996538 [GNAS]/118996540 [GNAS] -> ADCY1 group
SIPA1L1 -> RAP1A/RAP1B
SIPA1L2 -> RAP1A/RAP1B
EGF group (EGF, FGF1, FGF2, FGF9, FGF16, FGF10, FGF5, FGF4, FGF3, FGF17, FGF8, FGF6, FGF22, FGF7, FGF20, FGF18, FGF19, FGF23, NGF, INS, IGF1, PDGFA, PDGFB, PDGFD, PDGFC, CSF1, KITLG, VEGFA, VEGFB, PGF, VEGFC, VEGFD, HGF, ANGPT1, ANGPT2, ANGPT4, EFNA1, EFNA3, EFNA4, EFNA2, EFNA5) -> EGFR group (EGFR, FGFR1, FGFR2, FGFR3, FGFR4, NGFR, INSR, IGF1R, PDGFRA, PDGFRB, CSF1R, KIT, FLT1, FLT4, KDR, TEK, EPHA2, 118986919 [FLT1])
EGFR group -> PLCB4 group; CRKL/CRK
CRKL/CRK -> RAPGEF1
RAPGEF1 -> RAP1A/RAP1B
CDH1 -> RAPGEF1
BCAR1 -> CRKL/CRK
CTNNB1 -> MAGI1/MAGI3
MAGI1/MAGI3 -> RAPGEF2/RAPGEF6
RAPGEF2/RAPGEF6 -> RAP1A/RAP1B
PLCG1 -> Diacylglycerol; Calcium cation
Diacylglycerol -> PRKCA/PRKCB/PRKCG
PRKCA/PRKCB/PRKCG -> PRKD1/PRKD3/PRKD2
PRKD1/PRKD3/PRKD2 -> RAP1A/RAP1B
the complex of LCP2 + SKAP1 -> RAP1A/RAP1B
GTP --- RAP1A/RAP1B
HRAS/KRAS/NRAS -> BRAF; RAF1; PLCE1
HRAS/KRAS/NRAS --- GTP
RAF1 -> MAP2K1/MAP2K2

## Genes
RAP1A (118982036): ras-related protein Rap-1A [K04353]
RAP1B (118989371): ras-related protein Rap-1b [K07836]
MRAS (118997527): ras-related protein M-Ras [K07831]
DOCK4 (118983645): dedicator of cytokinesis protein 4 [K17697]
GRIN1 (118980121): glutamate receptor ionotropic, NMDA 1 isoform X1 [K05208]
GRIN2A (119002924): glutamate receptor ionotropic, NMDA 2A [K05209]
GRIN2B (118978468): glutamate receptor ionotropic, NMDA 2B [K05210]
118990028: calmodulin-1 [K02183]
CALML6 (118998106): calmodulin-like protein 6 [K02183]
118999921: calmodulin-alpha-like [K02183]
CALM1 (118976572): calmodulin-1 [K02183]
CALML4 (118992351): LOW QUALITY PROTEIN: calmodulin-like protein 4 [K02183]
119000796: calmodulin-A-like [K02183]
CALML3 (119000797): calmodulin-like protein 3 [K02183]
119001010: calmodulin-2/4 [K02183]
CALM2 (119001255): calmodulin-2 [K02183]
CALM3 (118995942): calmodulin-3 [K02183]
F2R (118977327): proteinase-activated receptor 1 [K03914]
F2RL3 (118975206): proteinase-activated receptor 4 [K04236]
P2RY1 (118986103): P2Y purinoceptor 1 [K04270]
LPAR1 (118979710): lysophosphatidic acid receptor 1 [K04289]
LPAR2 (118975067): lysophosphatidic acid receptor 2 [K04291]
LPAR3 (118997361): lysophosphatidic acid receptor 3 [K04294]
LPAR4 (118996752): lysophosphatidic acid receptor 4 [K04275]
LPAR5 (119002175): lysophosphatidic acid receptor 5 [K08390]
ADORA2A (119001852): adenosine receptor A2a [K04266]
ADORA2B (119002796): adenosine receptor A2b isoform X1 [K04267]
118996538: guanine nucleotide-binding protein G(s) subunit alpha-like isoform X1 [K04632]
118996540: neuroendocrine secretory protein 55-like [K04632]
ADCY1 (118983483): adenylate cyclase type 1 isoform X1 [K08041; EC 4.6.1.1]
ADCY2 (118998674): adenylate cyclase type 2 isoform X1 [K08042; EC 4.6.1.1]
ADCY3 (119001392): adenylate cyclase type 3 isoform X1 [K08043; EC 4.6.1.1]
ADCY4 (118980863): adenylate cyclase type 4 isoform X1 [K08044; EC 4.6.1.1]
ADCY5 (118990736): adenylate cyclase type 5 isoform X1 [K08045; EC 4.6.1.1]
ADCY6 (118976509): adenylate cyclase type 6 [K08046; EC 4.6.1.1]
ADCY7 (119001137): adenylate cyclase type 7 isoform X1 [K08047; EC 4.6.1.1]
ADCY8 (118988683): adenylate cyclase type 8 isoform X1 [K08048; EC 4.6.1.1]
ADCY9 (118975805): adenylate cyclase type 9 [K08049; EC 4.6.1.1]
RAPGEF3 (118997444): rap guanine nucleotide exchange factor 3 isoform X1 [K08014]
RAPGEF4 (118985700): rap guanine nucleotide exchange factor 4 isoform X1 [K04351]
GNAQ (118976055): guanine nucleotide-binding protein G(q) subunit alpha [K04634]
PLCB4 (118990867): 1-phosphatidylinositol 4,5-bisphosphate phosphodiesterase beta-4 isoform X1 [K05858; EC 3.1.4.11]
PLCB1 (118990869): 1-phosphatidylinositol 4,5-bisphosphate phosphodiesterase beta-1 isoform X1 [K05858; EC 3.1.4.11]
PLCB3 (118991671): 1-phosphatidylinositol 4,5-bisphosphate phosphodiesterase beta-3 [K05858; EC 3.1.4.11]
PLCB2 (118993594): 1-phosphatidylinositol 4,5-bisphosphate phosphodiesterase beta-2 [K05858; EC 3.1.4.11]
RASGRP3 (119001280): ras guanyl-releasing protein 3 isoform X1 [K12362]
RASGRP2 (118991686): RAS guanyl-releasing protein 2 isoform X1 [K12361]
EGF (118977074): pro-epidermal growth factor isoform X1 [K04357]
FGF1 (118998653): fibroblast growth factor 1 [K18496]
FGF2 (118995576): LOW QUALITY PROTEIN: fibroblast growth factor 2 [K18497]
FGF9 (118980540): fibroblast growth factor 9 [K04358]
FGF16 (118996740): fibroblast growth factor 16 [K04358]
FGF10 (118981674): fibroblast growth factor 10 [K04358]
FGF5 (118990454): fibroblast growth factor 5 [K04358]
FGF4 (118998373): fibroblast growth factor 4 [K04358]
FGF3 (118998410): fibroblast growth factor 3 [K04358]
FGF17 (118975163): fibroblast growth factor 17 isoform X1 [K04358]
FGF8 (118999542): fibroblast growth factor 8 isoform X1 [K04358]
FGF6 (119000021): fibroblast growth factor 6 [K04358]
FGF22 (118984625): LOW QUALITY PROTEIN: fibroblast growth factor 22 [K04358]
FGF7 (118992607): fibroblast growth factor 7 [K04358]
FGF20 (118992994): fibroblast growth factor 20 [K04358]
FGF18 (118994948): fibroblast growth factor 18 [K04358]
FGF19 (118998372): fibroblast growth factor 19 [K22603]
FGF23 (118999897): fibroblast growth factor 23 [K22428]
NGF (118982016): beta-nerve growth factor [K02582]
INS (118988340): insulin [K04526]
IGF1 (119002367): insulin-like growth factor I isoform X1 [K05459]
PDGFA (118995064): platelet-derived growth factor subunit A isoform X1 [K04359]
PDGFB (119002339): platelet-derived growth factor subunit B isoform X1 [K17386]
PDGFD (119000403): platelet-derived growth factor D isoform X1 [K05450]
PDGFC (118995347): platelet-derived growth factor C [K05450]
CSF1 (118981911): macrophage colony-stimulating factor 1 isoform X1 [K05453]
KITLG (118999914): kit ligand isoform X1 [K05461]
VEGFA (118993927): vascular endothelial growth factor A [K05448]
VEGFB (118991667): vascular endothelial growth factor B isoform X1 [K16858]
PGF (118976883): placenta growth factor isoform X1 [K16859]
VEGFC (118993053): vascular endothelial growth factor C [K05449]
VEGFD (118987248): vascular endothelial growth factor D isoform X1 [K05449]
HGF (119000987): hepatocyte growth factor isoform X1 [K05460]
ANGPT1 (118988598): angiopoietin-1 isoform X1 [K05465]
ANGPT2 (118999042): angiopoietin-2 [K05466]
ANGPT4 (118985591): angiopoietin-4 isoform X1 [K05467]
EFNA1 (118990168): ephrin-A1 [K05462]
EFNA3 (118990172): ephrin-A3 isoform X1 [K05462]
EFNA4 (118990174): ephrin-A4 isoform X1 [K05462]
EFNA2 (118984407): ephrin-A2 isoform X1 [K05462]
EFNA5 (118977270): ephrin-A5 isoform X1 [K05462]
EGFR (118983507): epidermal growth factor receptor isoform X1 [K04361; EC 2.7.10.1]
FGFR1 (118993177): fibroblast growth factor receptor 1 isoform X1 [K04362; EC 2.7.10.1]
FGFR2 (118996291): fibroblast growth factor receptor 2 isoform X1 [K05093; EC 2.7.10.1]
FGFR3 (118987768): fibroblast growth factor receptor 3 isoform X1 [K05094; EC 2.7.10.1]
FGFR4 (118999740): fibroblast growth factor receptor 4 [K05095; EC 2.7.10.1]
NGFR (118978151): tumor necrosis factor receptor superfamily member 16 [K02583]
INSR (118987715): insulin receptor isoform X1 [K04527; EC 2.7.10.1]
IGF1R (118992013): insulin-like growth factor 1 receptor isoform X1 [K05087; EC 2.7.10.1]
PDGFRA (118978642): platelet-derived growth factor receptor alpha isoform X1 [K04363; EC 2.7.10.1]
PDGFRB (118986157): platelet-derived growth factor receptor beta [K05089; EC 2.7.10.1]
CSF1R (118986159): macrophage colony-stimulating factor 1 receptor [K05090; EC 2.7.10.1]
KIT (118978582): mast/stem cell growth factor receptor Kit isoform X1 [K05091; EC 2.7.10.1]
118986919: vascular endothelial growth factor receptor kdr-like [K05096; EC 2.7.10.1]
FLT1 (118995808): vascular endothelial growth factor receptor 1 [K05096; EC 2.7.10.1]
FLT4 (118995107): vascular endothelial growth factor receptor 3 isoform X1 [K05097; EC 2.7.10.1]
KDR (118978574): vascular endothelial growth factor receptor 2 [K05098; EC 2.7.10.1]
TEK (118996978): angiopoietin-1 receptor isoform X1 [K05121; EC 2.7.10.1]
EPHA2 (118986305): ephrin type-A receptor 2 isoform X1 [K05103; EC 2.7.10.1]
CRKL (119001789): crk-like protein [K04438]
CRK (119003414): adapter molecule crk isoform X1 [K04438]
RAPGEF1 (118980055): rap guanine nucleotide exchange factor 1 isoform X1 [K06277]
BCAR1 (118999214): breast cancer anti-estrogen resistance protein 1 isoform X1 [K05726]
CDH1 (118983812): cadherin-1 [K05689]
CTNNB1 (118976240): catenin beta-1 [K02105]
MAGI1 (118983421): membrane-associated guanylate kinase, WW and PDZ domain-containing protein 1 isoform X1 [K05631]
MAGI3 (118981893): membrane-associated guanylate kinase, WW and PDZ domain-containing protein 3 isoform X1 [K06112]
RAPGEF2 (118995360): rap guanine nucleotide exchange factor 2 isoform X1 [K08018]
RAPGEF6 (118990113): rap guanine nucleotide exchange factor 6 isoform X1 [K08020]
118995118: uncharacterized protein LOC118995118 [K10784]
FYB1 (118998794): FYN-binding protein 1 isoform X1 [K17698]
LCP2 (118994938): lymphocyte cytosolic protein 2 isoform X1 [K07361]
SKAP1 (118978209): src kinase-associated phosphoprotein 1 [K17699]
PLCG1 (118985484): 1-phosphatidylinositol 4,5-bisphosphate phosphodiesterase gamma-1 isoform X1 [K01116; EC 3.1.4.11]
PRKCA (119003729): protein kinase C alpha type [K02677; EC 2.7.11.13]
PRKCB (119004000): protein kinase C beta type isoform X1 [K19662; EC 2.7.11.13]
PRKCG (118986634): protein kinase C gamma type isoform X1 [K19663; EC 2.7.11.13]
PRKD1 (118980803): serine/threonine-protein kinase D1 isoform X1 [K06070; EC 2.7.11.13]
PRKD3 (119001258): serine/threonine-protein kinase D3 isoform X1 [K06070; EC 2.7.11.13]
PRKD2 (118995975): serine/threonine-protein kinase D2 [K06070; EC 2.7.11.13]
DRD2 (119000546): D(2) dopamine receptor [K04145]
CNR1 (118982356): cannabinoid receptor 1 [K04277]
GNAI2 (118989455): guanine nucleotide-binding protein G(i) subunit alpha-2 [K04630]
GNAI3 (118990034): guanine nucleotide-binding protein G(i) subunit alpha [K04630]
GNAI1 (119000994): guanine nucleotide-binding protein G(i) subunit alpha-1 [K04630]
GNAO1 (118983964): guanine nucleotide-binding protein G(o) subunit alpha isoform X1 [K04534]
RAP1GAP (118977732): rap1 GTPase-activating protein 1 isoform X1 [K17700]
SIPA1L1 (118976854): signal-induced proliferation-associated 1-like protein 1 isoform X1 [K17701]
SIPA1 (118991734): signal-induced proliferation-associated protein 1 [K08013]
SIPA1L2 (118996705): signal-induced proliferation-associated 1-like protein 2 isoform X1 [K17702]
SIPA1L3 (118976323): signal-induced proliferation-associated 1-like protein 3 isoform X1 [K17703]
ID1 (118985333): DNA-binding protein inhibitor ID-1 [K04680]
THBS1 (118993608): thrombospondin-1 [K16857]
RALGDS (118980105): ral guanine nucleotide dissociation stimulator isoform X1 [K08732]
119001847: ras-related protein Ral-A-like [K07834]
RALA (118994012): ras-related protein Ral-A [K07834]
RALB (118989536): ras-related protein Ral-B [K07835]
RAC1 (118995001): ras-related C3 botulinum toxin substrate 1 isoform X1 [K04392]
RAC2 (119002327): ras-related C3 botulinum toxin substrate 2 [K07860]
RAC3 (119002854): ras-related C3 botulinum toxin substrate 3 isoform X1 [K07861]
APBB1IP (118980578): amyloid beta A4 precursor protein-binding family B member 1-interacting protein [K17704]
TLN2 (118992280): talin-2 [K06271]
TLN1 (118979887): talin-1 isoform X1 [K06271]
ITGA2B (119001963): integrin alpha-IIb [K06476]
ITGB3 (119003549): integrin beta-3 [K06493]
PFN2 (118997925): profilin-2 isoform X1 [K05759]
PFN3 (118999750): profilin-3 [K05759]
PFN1 (119001070): profilin-1 [K05759]
PFN4 (119001435): profilin-4 [K05759]
VASP (118995549): vasodilator-stimulated phosphoprotein isoform X1 [K06274]
ENAH (119003140): protein enabled homolog isoform X1 [K05746]
EVL (118976941): ena/VASP-like protein isoform X1 [K23487]
ACTB (118995015): actin, cytoplasmic 1 [K05692]
ACTG1 (119002891): actin, cytoplasmic 2 [K05692]
ARAP3 (118998505): arf-GAP with Rho-GAP domain, ANK repeat and PH domain-containing protein 3 isoform X1 [K12490]
RHOA (118989480): transforming protein RhoA [K04513]
SRC (118985454): proto-oncogene tyrosine-protein kinase Src isoform X1 [K05704; EC 2.7.10.2]
FARP2 (119003097): FERM, ARHGEF and pleckstrin domain-containing protein 2 isoform X1 [K06082]
CDC42 (118977719): cell division control protein 42 homolog isoform X1 [K04393]
VAV3 (118990068): guanine nucleotide exchange factor VAV3 [K05730]
VAV1 (118984571): proto-oncogene vav isoform X1 [K05730]
VAV2 (118980066): guanine nucleotide exchange factor VAV2 isoform X1 [K05730]
TIAM1 (118983246): T-lymphoma invasion and metastasis-inducing protein 1 isoform X1 [K05731]
PARD3 (118982724): partitioning defective 3 homolog isoform X1 [K04237]
PARD6B (118996496): partitioning defective 6 homolog beta [K06093]
PARD6A (118983855): partitioning defective 6 homolog alpha isoform X1 [K06093]
PARD6G (118979953): partitioning defective 6 homolog gamma [K06093]
PRKCZ (118998179): protein kinase C zeta type isoform X1 [K18952; EC 2.7.11.13]
PRKCI (118987413): protein kinase C iota type [K06069; EC 2.7.11.13]
AFDN (118998349): afadin isoform X1 [K05702]
CTNND1 (118982777): catenin delta-1 isoform X1 [K05690]
KRIT1 (119000955): krev interaction trapped protein 1 [K17705]
RGS14 (118999748): regulator of G-protein signaling 14 isoform X1 [K17706]
RASSF5 (119001649): ras association domain-containing protein 5 isoform X1 [K08015]
ITGAL (118997404): integrin alpha-L isoform X1 [K05718]
ITGAM (118978279): integrin alpha-M isoform X1 [K06461]
ITGB2 (119000253): integrin beta-2 [K06464]
ITGB1 (118991564): integrin beta-1 [K05719]
BRAF (118989073): serine/threonine-protein kinase B-raf isoform X1 [K04365; EC 2.7.11.1]
RAF1 (118990300): RAF proto-oncogene serine/threonine-protein kinase [K04366; EC 2.7.11.1]
MAP2K1 (118992336): dual specificity mitogen-activated protein kinase kinase 1 [K04368; EC 2.7.12.2]
MAP2K2 (118984505): dual specificity mitogen-activated protein kinase kinase 2 isoform X1 [K04369; EC 2.7.12.2]
MAPK3 (119000423): mitogen-activated protein kinase 3 [K04371; EC 2.7.11.24]
MAPK1 (119001903): mitogen-activated protein kinase 1 [K04371; EC 2.7.11.24]
MAP2K3 (119002731): dual specificity mitogen-activated protein kinase kinase 3 isoform X1 [K04432; EC 2.7.12.2]
MAP2K6 (119003578): dual specificity mitogen-activated protein kinase kinase 6 isoform X1 [K04433; EC 2.7.12.2]
MAPK12 (118988883): mitogen-activated protein kinase 12 [K04441; EC 2.7.11.24]
MAPK11 (118988898): mitogen-activated protein kinase 11 isoform X1 [K04441; EC 2.7.11.24]
MAPK13 (118998971): mitogen-activated protein kinase 13 [K04441; EC 2.7.11.24]
MAPK14 (118998973): mitogen-activated protein kinase 14 isoform X1 [K04441; EC 2.7.11.24]
PIK3CB (118997522): phosphatidylinositol 4,5-bisphosphate 3-kinase catalytic subunit beta isoform isoform X1 [K00922; EC 2.7.1.153]
PIK3CD (118986375): phosphatidylinositol 4,5-bisphosphate 3-kinase catalytic subunit delta isoform isoform X1 [K00922; EC 2.7.1.153]
118995662: phosphatidylinositol-4,5-bisphosphate 3-kinase catalytic subunit alpha/beta/delta [K00922; EC 2.7.1.153]
PIK3R3 (118982454): phosphatidylinositol 3-kinase regulatory subunit gamma isoform X1 [K02649]
PIK3R2 (118975178): phosphatidylinositol 3-kinase regulatory subunit beta [K02649]
PIK3R1 (118998595): phosphatidylinositol 3-kinase regulatory subunit alpha isoform X1 [K02649]
AKT1 (118988441): RAC-alpha serine/threonine-protein kinase [K04456; EC 2.7.11.1]
AKT3 (119003271): RAC-gamma serine/threonine-protein kinase [K04456; EC 2.7.11.1]
AKT2 (118988089): RAC-beta serine/threonine-protein kinase [K04456; EC 2.7.11.1]
PLCE1 (118987999): 1-phosphatidylinositol 4,5-bisphosphate phosphodiesterase epsilon-1 isoform X1 [K05860; EC 3.1.4.11]
HRAS (118982230): GTPase HRas isoform X1 [K02833]
KRAS (118978497): GTPase KRas isoform X1 [K07827]
NRAS (118981977): GTPase NRas [K07828]

## Compounds on the reference map, across all species
GDP; GTP; Calcium cation; Diacylglycerol; 3',5'-Cyclic AMP

## Related pathways
MAPK signaling pathway; Ras signaling pathway; Calcium signaling pathway; PI3K-Akt signaling pathway; Focal adhesion; Adherens junction; T cell receptor signaling pathway; Regulation of actin cytoskeleton
